Butanoate metabolism - Methylobacterium aquaticum
KEGG pathway maqu00650
Organism: Methylobacterium aquaticum (Prokaryotes > Bacteria > Alphaproteobacteria > Methylobacterium)
Derived from the reference map by orthology, which does not show that the pathway is active here.
Class: Metabolism > Carbohydrate metabolism

Ketone body biosynthesis, acetyl-CoA => acetoacetate/3-hydroxybutyrate/acetone (module M00088, partly present):
1) Acetyl-CoA <=> Acetoacetyl-CoA. 2 Acetyl-CoA <=> CoA + Acetoacetyl-CoA (R00238, EC 2.3.1.9). Catalysed by acetyl-CoA C-acetyltransferase: paaJ (Maq22A_1p33710), paaJ (Maq22A_1p33720), phaA (Maq22A_1p37465), paaJ (Maq22A_2p41955), Maq22A_2p41970, paaJ (Maq22A_c09800), paaJ (Maq22A_c25550).
2) Acetoacetyl-CoA + Acetyl-CoA => (S)-3-Hydroxy-3-methylglutaryl-CoA. Reaction R01978. No gene is listed for this step.
3) (S)-3-Hydroxy-3-methylglutaryl-CoA => Acetoacetate + Acetyl-CoA. (S)-3-Hydroxy-3-methylglutaryl-CoA <=> Acetyl-CoA + Acetoacetate (R01360, EC 4.1.3.4). Catalysed by hydroxymethylglutaryl-CoA lyase: leuA (Maq22A_1p33990), leuA (Maq22A_2p41490), leuA (Maq22A_c21645).
4) Acetoacetate <=> (R)-3-Hydroxybutanoate. (R)-3-Hydroxybutanoate + NAD+ <=> Acetoacetate + NADH + H+ (R01361, EC 1.1.1.30). Catalysed by 3-hydroxybutyrate dehydrogenase: fabG (Maq22A_c24375).
5) From the product of step 3: Acetoacetate => Acetone. Acetoacetate <=> Acetone + CO2 (R01366, EC 4.1.1.4). Catalysed by acetoacetate decarboxylase: Maq22A_2p40725, adc (Maq22A_c24380).

GABA (gamma-Aminobutyrate) shunt (module M00027, partly present):
1) L-Glutamate => 4-Aminobutanoate. Reaction R00261. No gene is listed for this step.
2) 4-Aminobutanoate <=> Succinate semialdehyde. 4-Aminobutanoate + Pyruvate <=> Succinate semialdehyde + L-Alanine (R10178, EC 2.6.1.96). Catalysed by 4-aminobutyrate---pyruvate transaminase: bioA (Maq22A_1p33760), bioA (Maq22A_2p42700).
3) Succinate semialdehyde => Succinate. Succinate semialdehyde + NAD+ + H2O <=> Succinate + NADH + H+ (R00713, EC 1.2.1.16). Catalysed by succinate-semialdehyde dehydrogenase / glutarate-semialdehyde dehydrogenase: putA (Maq22A_1p31445), putA (Maq22A_c16260). Alternatively: Succinate semialdehyde + NADP+ + H2O <=> Succinate + NADPH + H+ (R00714, EC 1.2.1.16, 1.2.1.79). Catalysed by succinate-semialdehyde dehydrogenase / glutarate-semialdehyde dehydrogenase: putA.

Further reactions:
Acetoacetate <=> Acetoacetyl-CoA. Succinyl-CoA + Acetoacetate <=> Succinate + Acetoacetyl-CoA (R00410, EC 2.8.3.5). Catalysed by 3-oxoacid CoA-transferase subunit A: atoD (Maq22A_c17100); 3-oxoacid CoA-transferase subunit B: atoA (Maq22A_c17105).
Methyl acetate => Methanol. Methyl acetate + H2O <=> Acetate + Methanol (R10705, EC 3.1.1.114). Catalysed by methyl acetate hydrolase: ampC (Maq22A_c26545).
Succinate <=> Fumarate. Quinone + Succinate <=> Hydroquinone + Fumarate (R02164, EC 1.3.5.1). Catalysed by succinate dehydrogenase flavoprotein subunit: sdhA (Maq22A_c24165); succinate dehydrogenase iron-sulfur subunit: sdhB (Maq22A_c24180); succinate dehydrogenase cytochrome b subunit: sdhC (Maq22A_c24155); succinate dehydrogenase membrane anchor subunit: sdhD (Maq22A_c24160).
(R)-Malate <=> Pyruvate. (R)-Malate + NAD+ <=> Pyruvate + CO2 + NADH + H+ (R00215, EC 1.1.1.83). Catalysed by tartrate dehydrogenase/decarboxylase / D-malate dehydrogenase: leuB (Maq22A_c03455), leuB (Maq22A_c12640).
Pyruvate => (S)-2-Acetolactate. (S)-2-Acetolactate + CO2 <=> 2 Pyruvate (R00226, EC 2.2.1.6). Catalysed by acetolactate synthase I/II/III large subunit: ilvB (Maq22A_1p31070), ipdC (Maq22A_c12570), ilvB (Maq22A_c26860); acetolactate synthase I/III small subunit: ilvH (Maq22A_c26865).
Butanoyl-CoA => Crotonoyl-CoA. Butanoyl-CoA + FAD <=> FADH2 + Crotonoyl-CoA (R01175, EC 1.3.8.1). Catalysed by butyryl-CoA dehydrogenase: caiA (Maq22A_1p34045).
Crotonoyl-CoA <=> (S)-3-Hydroxybutanoyl-CoA. (S)-3-Hydroxybutanoyl-CoA <=> Crotonoyl-CoA + H2O (R03026, EC 4.2.1.17). Catalysed by enoyl-CoA hydratase: caiD (Maq22A_c08630); 3-hydroxyacyl-CoA dehydrogenase / enoyl-CoA hydratase / 3-hydroxybutyryl-CoA epimerase: fadB (Maq22A_c09810).
(S)-3-Hydroxybutanoyl-CoA <=> Acetoacetyl-CoA. (S)-3-Hydroxybutanoyl-CoA + NAD+ <=> Acetoacetyl-CoA + NADH + H+ (R01975, EC 1.1.1.35). Catalysed by 3-hydroxyacyl-CoA dehydrogenase / enoyl-CoA hydratase / 3-hydroxybutyryl-CoA epimerase: fadB; 3-hydroxyacyl-CoA dehydrogenase: fadB (Maq22A_1p33105).
(S)-3-Hydroxybutanoyl-CoA <=> Acetoacetyl-CoA. (S)-3-Hydroxybutanoyl-CoA + NADP+ <=> Acetoacetyl-CoA + NADPH + H+ (R01976, EC 1.1.1.157). Catalysed by 3-hydroxybutyryl-CoA dehydrogenase: fadB (Maq22A_c23835), fadB (Maq22A_c26000).
(S)-3-Hydroxybutanoyl-CoA <=> (R)-3-Hydroxybutanoyl-CoA (R03276, EC 5.1.2.3). Catalysed by 3-hydroxyacyl-CoA dehydrogenase / enoyl-CoA hydratase / 3-hydroxybutyryl-CoA epimerase: fadB.
(R)-3-Hydroxybutanoyl-CoA <=> Acetoacetyl-CoA. (R)-3-Hydroxybutanoyl-CoA + NADP+ <=> Acetoacetyl-CoA + NADPH + H+ (R01977, EC 1.1.1.36). Catalysed by acetoacetyl-CoA reductase: phaB (Maq22A_1p37470).
(R)-3-Hydroxybutanoyl-CoA <=> Crotonoyl-CoA. (R)-3-Hydroxybutanoyl-CoA <=> Crotonoyl-CoA + H2O (R03027, EC 4.2.1.55). Catalysed by 3-hydroxybutyryl-CoA dehydratase: croR (Maq22A_c17200).
(R)-3-Hydroxybutanoyl-CoA <=> Poly-beta-hydroxybutyrate. n (R)-3-Hydroxybutanoyl-CoA <=> Poly-beta-hydroxybutyrate + n CoA (R04254, EC 2.3.1.304). Catalysed by poly[(R)-3-hydroxyalkanoate] polymerase subunit PhaC: phaC (Maq22A_c06395).
Poly-beta-hydroxybutyrate <=> (R)-3-((R)-3-Hydroxybutanoyloxy)butanoate. Poly-beta-hydroxybutyrate + H2O <=> Poly[(R)-3-hydroxybutanoate]x + (R)-3-((R)-3-Hydroxybutanoyloxy)butanoate (R05118, EC 3.1.1.75). Catalysed by poly(3-hydroxybutyrate) depolymerase: depA (Maq22A_c02990), depA (Maq22A_c27430).
4-Hydroxybutanoic acid <=> Succinate semialdehyde. 4-Hydroxybutanoic acid + NAD+ <=> Succinate semialdehyde + NADH + H+ (R01644, EC 1.1.1.61). Catalysed by 4-hydroxybutyrate dehydrogenase: eutG (Maq22A_1p34110), eutG (Maq22A_c07255).
Maleic acid <=> Fumarate (R01087, EC 5.2.1.1). Catalysed by maleate isomerase: Maq22A_1p34105, Maq22A_c00990.
